YL32 (AGStecher/OMM12-Resource): glutathione-glutaredoxin redox reactions
Organism: Enterocloster clostridioformis
3 reactions.

1. Glutathione:protein-disulfide oxidoreductase, EC 1.8.4.2
   2 GSH + Insulin ⇌ Oxidized glutathione + Insulin dithiol  (cytosol)

2. Glutathione:protein-disulfide oxidoreductase, EC 1.8.4.2
   Oxidized glutathione + Protein dithiol ⇌ 2 GSH + Protein disulfide  (cytosol)

3. glutaredoxin reductase, EC 1.8.4.2
   2 GSH + glutaredoxin (oxidized) ⇌ Oxidized glutathione + glutaredoxin (reduced)  (cytosol)